Organism: Zymoseptoria tritici IPO323. Proteins placed by automatic annotation (unreviewed entries).

Sub-pathway: acetyl-CoA from acetate
Step 1 of 2: acetate kinase (EC 2.7.2.1). Genes: MYCGRDRAFT_39578 (F9X5P3)
  acetate + ATP = acetyl phosphate + ADP [RHEA:11352]

Pathway: acetyl-CoA biosynthesis (metabolic intermediate biosynthesis) in Zymoseptoria tritici IPO323.
